Protoheme biosynthesis in Edaphosphingomonas haloaromaticamans

Class: Porphyrin-containing compound metabolism. Proteins placed by automatic annotation (unreviewed entries).

Sub-pathway: protoheme from protoporphyrin-IX
Step 1 of 1: protoporphyrin ferrochelatase (EC 4.98.1.1); coproporphyrin ferrochelatase (EC 4.99.1.9). Genes: hemH (BHE75_00753, A0A1S1H9J1)
  heme b + 2 H(+) = protoporphyrin IX + Fe(2+) [RHEA:22584]
  Fe-coproporphyrin III + 2 H(+) = coproporphyrin III + Fe(2+) [RHEA:49572]
